Cobalamine/B12 biosynthesis in Candidatus Endomicrobium trichonymphae Rs-D17

Genome GCF_000146025.2 (Other_Bacteria); 1 of 24 orthologous groups present.

- BtuR, ATP:corrinoid adenosyltransferase (COG2109; EC 2.5.1.17): H0I88_RS03190 (WP_015423453.1, 171 aa)
Not found in this genome: CysG (COG0007), CobF (COG2243), CobJ (COG1010), CobM (COG2875), CobK (COG2099), CobL (COG2241), CobL (COG2242), CobH (COG2082), CobB (COG1797), CobN (COG1429), CobT2 (COG4547), PduO (COG2096), CobQ (COG1492), CbiB (COG1270), CobY (COG2266), CobU (COG2087), CobS (COG0368), CbiK (COG4822), SirB (COG2138), CbiG (COG2073), CbiD (COG1903), CobT (COG2038), CbiZ (COG1865)
